Pathway: Vitamin B6 metabolism - Nitratireductor mangrovi
KEGG pathway niy00750
Organism: Nitratireductor mangrovi (Prokaryotes > Bacteria > Alphaproteobacteria > Nitratireductor)
Projected from a reference pathway through KEGG orthologs, so not all of it need apply to this organism.
Class: Metabolism > Metabolism of cofactors and vitamins

## Pyridoxal phosphate biosynthesis, erythrose-4P => pyridoxal-P (module M00124, partly present)
Step 1: D-Erythrose 4-phosphate <=> 4-Phospho-D-erythronate. Reaction R01825. No gene is listed for this step.
Step 2: 4-Phospho-D-erythronate <=> 2-Oxo-3-hydroxy-4-phosphobutanoate. Reaction R04210. No gene is listed for this step.
Step 3: 2-Oxo-3-hydroxy-4-phosphobutanoate <=> O-Phospho-4-hydroxy-L-threonine. O-Phospho-4-hydroxy-L-threonine + 2-Oxoglutarate <=> 2-Oxo-3-hydroxy-4-phosphobutanoate + L-Glutamate (R05085, EC 2.6.1.52). Catalysed by phosphoserine aminotransferase: FQ775_05925.
Step 4: O-Phospho-4-hydroxy-L-threonine => 2-Amino-3-oxo-4-phosphonooxybutyrate. O-Phospho-4-hydroxy-L-threonine + NAD+ <=> 2-Amino-3-oxo-4-phosphonooxybutyrate + NADH + H+ (R05681, EC 1.1.1.262). Catalysed by 4-hydroxythreonine-4-phosphate dehydrogenase: pdxA (FQ775_11800).
Step 5: 2-Amino-3-oxo-4-phosphonooxybutyrate => 3-Amino-2-oxopropyl phosphate. 2-Amino-3-oxo-4-phosphonooxybutyrate <=> 3-Amino-2-oxopropyl phosphate + CO2 (R07406, EC 1.1.1.262). Catalysed by 4-hydroxythreonine-4-phosphate dehydrogenase: pdxA.
Step 6: 3-Amino-2-oxopropyl phosphate => Pyridoxine phosphate. 3-Amino-2-oxopropyl phosphate + 1-Deoxy-D-xylulose 5-phosphate <=> Pyridoxine phosphate + Orthophosphate + 2 H2O (R05838, EC 2.6.99.2). Catalysed by pyridoxine 5-phosphate synthase: FQ775_14960.
Step 7: Pyridoxine phosphate => Pyridoxal phosphate. Pyridoxine phosphate + Oxygen <=> Hydrogen peroxide + Pyridoxal phosphate (R00278, EC 1.4.3.5). Catalysed by pyridoxamine 5'-phosphate oxidase: pdxH (FQ775_08860).

## Further reactions
  O-Phospho-4-hydroxy-L-threonine => 4-Hydroxy-L-threonine. O-Phospho-4-hydroxy-L-threonine + H2O <=> 4-Hydroxy-L-threonine + Orthophosphate (R05086, EC 4.2.3.1). Catalysed by threonine synthase: FQ775_09070.
  Pyridoxal => Pyridoxal phosphate. ATP + Pyridoxal <=> ADP + Pyridoxal phosphate (R00174, EC 2.7.1.35). Catalysed by pyridoxine kinase: pdxY (FQ775_16130).
  Pyridoxine <=> Pyridoxal. Pyridoxine + Oxygen <=> Pyridoxal + Hydrogen peroxide (R01711, EC 1.4.3.5). Catalysed by pyridoxamine 5'-phosphate oxidase: pdxH.
  Pyridoxine => Pyridoxine phosphate. ATP + Pyridoxine <=> ADP + Pyridoxine phosphate (R01909, EC 2.7.1.35). Catalysed by pyridoxine kinase: pdxY.
  Pyridoxamine phosphate => Pyridoxal phosphate. Pyridoxamine phosphate + H2O + Oxygen <=> Pyridoxal phosphate + Ammonia + Hydrogen peroxide (R00277, EC 1.4.3.5). Catalysed by pyridoxamine 5'-phosphate oxidase: pdxH.
  Pyridoxamine <=> Pyridoxal. Pyridoxamine + H2O + Oxygen <=> Pyridoxal + Ammonia + Hydrogen peroxide (R01710, EC 1.4.3.5). Catalysed by pyridoxamine 5'-phosphate oxidase: pdxH.
  Pyridoxamine => Pyridoxamine phosphate. ATP + Pyridoxamine <=> ADP + Pyridoxamine phosphate (R02493, EC 2.7.1.35). Catalysed by pyridoxine kinase: pdxY.
